IMP biosynthesis via de novo pathway in Camponotus floridanus

Class: Purine metabolism. Proteins placed by automatic annotation (unreviewed entries).

Sub-pathway: 5-amino-1-(5-phospho-D-ribosyl)imidazole from N(2)-formyl-N(1)-(5-phospho-D-ribosyl)glycinamide
Step 2 of 2: phosphoribosylformylglycinamidine cyclo-ligase (EC 6.3.3.1); phosphoribosylamine--glycine ligase (EC 6.3.4.13); phosphoribosylglycinamide formyltransferase 1 (EC 2.1.2.2). Genes: EAG_09438 (E1ZV59)
  2-formamido-N(1)-(5-O-phospho-beta-D-ribosyl)acetamidine + ATP = 5-amino-1-(5-phospho-beta-D-ribosyl)imidazole + ADP + phosphate + H(+) [RHEA:23032]
  5-phospho-beta-D-ribosylamine + glycine + ATP = N(1)-(5-phospho-beta-D-ribosyl)glycinamide + ADP + phosphate + H(+) [RHEA:17453]
  N(1)-(5-phospho-beta-D-ribosyl)glycinamide + (6R)-10-formyltetrahydrofolate = N(2)-formyl-N(1)-(5-phospho-beta-D-ribosyl)glycinamide + (6S)-5,6,7,8-tetrahydrofolate + H(+) [RHEA:15053]

Sub-pathway: 5-amino-1-(5-phospho-D-ribosyl)imidazole-4-carboxamide from 5-amino-1-(5-phospho-D-ribosyl)imidazole-4-carboxylate
Step 2 of 2: adenylosuccinate lyase (EC 4.3.2.2). Genes: EAG_07059 (E2ASU4)
  (2S)-2-[5-amino-1-(5-phospho-beta-D-ribosyl)imidazole-4-carboxamido]succinate = 5-amino-1-(5-phospho-beta-D-ribosyl)imidazole-4-carboxamide + fumarate [RHEA:23920]
  N(6)-(1,2-dicarboxyethyl)-AMP = fumarate + AMP [RHEA:16853]

Sub-pathway: IMP from 5-formamido-1-(5-phospho-D-ribosyl)imidazole-4-carboxamide
Step 1 of 1: IMP cyclohydrolase (EC 3.5.4.10); phosphoribosylaminoimidazolecarboxamide formyltransferase (EC 2.1.2.3). Genes: EAG_13436 (E2A229)
  IMP + H2O = 5-formamido-1-(5-phospho-D-ribosyl)imidazole-4-carboxamide [RHEA:18445]
  (6R)-10-formyltetrahydrofolate + 5-amino-1-(5-phospho-beta-D-ribosyl)imidazole-4-carboxamide = 5-formamido-1-(5-phospho-D-ribosyl)imidazole-4-carboxamide + (6S)-5,6,7,8-tetrahydrofolate [RHEA:22192]
  10-formyldihydrofolate + 5-amino-1-(5-phospho-beta-D-ribosyl)imidazole-4-carboxamide = 5-formamido-1-(5-phospho-D-ribosyl)imidazole-4-carboxamide + 7,8-dihydrofolate [RHEA:59144]

Sub-pathway: N(1)-(5-phospho-D-ribosyl)glycinamide from 5-phospho-alpha-D-ribose 1-diphosphate
Step 1 of 2: amidophosphoribosyltransferase (EC 2.4.2.14). Genes: EAG_13641 (E2AK81)
  5-phospho-beta-D-ribosylamine + L-glutamate + diphosphate = 5-phospho-alpha-D-ribose 1-diphosphate + L-glutamine + H2O [RHEA:14905]

Not placed at a step:
Other members. Genes: EAG_13640 (E2AK80)
